Organism: Daucus carota
Source: MapMan bin assignment (PLAZA 5.0)

Genes assigned to this bin (1):
- DCAR_003448

MapMan bin: RNA processing > RNA surveillance > exosome complex > EXO9 core complex > component MTR3/RRP41L
Identifier: 16.4.1.1.9
Parent bin: RNA processing > RNA surveillance > exosome complex > EXO9 core complex
